Organism: Mytilus galloprovincialis. Proteins placed by automatic annotation (unreviewed entries).

Member: purine-nucleoside phosphorylase (EC 2.4.2.1). Genes: MGAL_10B042013 (A0A8B6BZ66)
  inosine + phosphate = alpha-D-ribose 1-phosphate + hypoxanthine [RHEA:27646]
  guanosine + phosphate = alpha-D-ribose 1-phosphate + guanine [RHEA:13233]
  2'-deoxyguanosine + phosphate = 2-deoxy-alpha-D-ribose 1-phosphate + guanine [RHEA:27738]
  2'-deoxyinosine + phosphate = 2-deoxy-alpha-D-ribose 1-phosphate + hypoxanthine [RHEA:27750]
Member: purine-nucleoside phosphorylase (EC 2.4.2.1). Genes: MGAL_10B042013 (A0A8B6C0B6)
  inosine + phosphate = alpha-D-ribose 1-phosphate + hypoxanthine [RHEA:27646]
  guanosine + phosphate = alpha-D-ribose 1-phosphate + guanine [RHEA:13233]
  2'-deoxyinosine + phosphate = 2-deoxy-alpha-D-ribose 1-phosphate + hypoxanthine [RHEA:27750]
  2'-deoxyguanosine + phosphate = 2-deoxy-alpha-D-ribose 1-phosphate + guanine [RHEA:27738]

Pathway: purine nucleoside salvage (purine metabolism) in Mytilus galloprovincialis.
